L-methionine biosynthesis via de novo pathway in Ligilactobacillus salitolerans

Class: Amino-acid biosynthesis. Proteins placed by automatic annotation (unreviewed entries).

Sub-pathway: L-homoserine from L-aspartate
Step 1 of 3: aspartate kinase (EC 2.7.2.4). Genes: lysC (LFYK43_08320, A0A401IS57)
  L-aspartate + ATP = 4-phospho-L-aspartate + ADP [RHEA:23776]
Step 2 of 3: aspartate-semialdehyde dehydrogenase (EC 1.2.1.11). Genes: asd (LFYK43_20290, A0A401IVK9)
  L-aspartate 4-semialdehyde + phosphate + NADP(+) = 4-phospho-L-aspartate + NADPH + H(+) [RHEA:24284]
Step 3 of 3: homoserine dehydrogenase (EC 1.1.1.3). Genes: thrA (LFYK43_03110, A0A401IQP6), thrA (LFYK43_09300, A0A401ISH6)
  L-homoserine + NADP(+) = L-aspartate 4-semialdehyde + NADPH + H(+) [RHEA:15761]

Sub-pathway: O-acetyl-L-homoserine from L-homoserine
Step 1 of 1: homoserine O-acetyltransferase (EC 2.3.1.31). Genes: metA (LFYK43_21970, A0A401IW51)
  L-homoserine + acetyl-CoA = O-acetyl-L-homoserine + CoA [RHEA:13701]
